β-caryophyllene biosynthesis

Organism: Zea mays P39
Source: MaizeGDB_E2P2_P39 E2P2 pathway table (computationally predicted pathway/genome database)

Identifier: PWY-6275
Pathway class: Sesquiterpenoid Biosynthesis
Linked pathways: (2E,6E)-farnesyl diphosphate -> trans, trans-farnesyl diphosphate biosynthesis
Evidence in the reference record: experimental
References: PMID 18574142

Summary (from the reference record of this pathway):
beta-caryophyllene is bicyclic sesquiterpenoid found in the essential oils of Cannabis sativa, Clove and rosemary. The beta-caryophyllene is the first dietary cannabinoid approved by FDA. It selectively binds to the cannabinoid receptor type 1 (CB1) and (CB2). It is used in the treatment regimens of inflamation, pain, osteoporosis and atheroscelerosis [PMID 18574142]. (E)-BCP is identified as a functional nonpsychoactive CB2 receptor ligand in foodstuff and as a macrocyclic antiinflammatory cannabinoid in Cannabis [PMID 18574142]. As a component of clove oil extracted from syzigium, used in herbal medicine to treat pain, it is shown to posses aneasthetic activity [PMID 11482764]. Since it is extensively used as a fragrance chemical in food and cosmetics, its allergen potential was evaluated and shown that it rapidly oxidizes upon exposure to air and the caryophyllene oxide can be a mild skin allergen [PMID 16226832]. The enzyme that catalyzes the cyclization of FPP to form beta-caryophyllene has been characterized from a number of plant species included maize where it has been shown that this trait was lost and regained during cycles of domestication [PMID 18296628].

Steps:
1. (2E,6E)-farnesyl diphosphate => (-)-β-elemene + diphosphate (EC 4.2.3; RXN-8432)
   no enzyme is linked to this step in the database
2. (2E,6E)-farnesyl diphosphate => α-humulene + diphosphate (EC 4.2.3.104; RXN-8415)
   enzyme: alpha-humulene synthase, encoded by Zm00040ab017960, Zm00040ab018340, Zm00040ab044150, Zm00040ab296510, Zm00040ab440910
3. (2E,6E)-farnesyl diphosphate => (-)-β-caryophyllene + diphosphate (EC 4.2.3.57; RXN-8414)
   enzyme: (-)-beta-caryophyllene synthase, encoded by Zm00040ab017960, Zm00040ab018340, Zm00040ab044150, Zm00040ab296510, Zm00040ab439590, Zm00040ab440910, Zm00040ab443680, Zm00040ab443690
   follows step 1

Genes (8): Zm00040ab017960, Zm00040ab018340, Zm00040ab044150, Zm00040ab296510, Zm00040ab440910, Zm00040ab439590, Zm00040ab443680, Zm00040ab443690
